Protein pupylation in Kribbella steppae

Class: Protein modification. Proteins placed by automatic annotation (unreviewed entries).

Other members. Genes: pafA (EV652_12933, A0A4R2GRC9)
